Pyridoxal 5'-phosphate salvage in Streptomyces indicus

Class: Cofactor metabolism. Proteins placed by automatic annotation (unreviewed entries).

Sub-pathway: pyridoxal 5'-phosphate from pyridoxine 5'-phosphate
Step 1 of 1: pyridoxal 5'-phosphate synthase (EC 1.4.3.5). Genes: pdxH (SAMN05421806_12017, A0A1G9HT26)
  pyridoxine 5'-phosphate + O2 = pyridoxal 5'-phosphate + H2O2 [RHEA:15149]
  pyridoxamine 5'-phosphate + O2 + H2O = pyridoxal 5'-phosphate + H2O2 + NH4(+) [RHEA:15817]
